Organism: Leersia perrieri. Proteins placed by automatic annotation (unreviewed entries).

Sub-pathway: GDP-L-fucose from GDP-alpha-D-mannose
Step 2 of 2: GDP-L-fucose synthase (EC 1.1.1.271). Genes: LPERR06G19230 (A0A0D9WSQ8)
  GDP-beta-L-fucose + NADP(+) = GDP-4-dehydro-alpha-D-rhamnose + NADPH + H(+) [RHEA:18885]

Pathway: GDP-L-fucose biosynthesis via de novo pathway (nucleotide-sugar biosynthesis) in Leersia perrieri.
